Organism: Cohnella terricola. Proteins placed by automatic annotation (unreviewed entries).

Member: anhydro-N-acetylmuramic acid kinase (EC 2.7.1.170). Genes: anmK (FPZ45_18855, A0A559JC08)
  1,6-anhydro-N-acetyl-beta-muramate + ATP + H2O = N-acetyl-D-muramate 6-phosphate + ADP + H(+) [RHEA:24952]

Pathway: 1,6-anhydro-N-acetylmuramate degradation (amino-sugar metabolism) in Cohnella terricola.
